One subsystem of EMBL GEMs Xanthomonas oryzae pv oryzae PXO99A, a genome-scale metabolic model of Xanthomonas oryzae pv oryzae PXO99A: 29 reactions and 13 genes.
The model file names no subsystems; reactions are grouped by the subsystem or pathway that their identifiers have in BiGG, VMH, KEGG or MetaCyc, so a group may be only a fragment of its pathway.

1. Ketogluconate transport via diffusion  extracellular to periplasm
   2-Dehydro-D-gluconate [extracellular space] ⇌ 2-Dehydro-D-gluconate [periplasm]

2. 3,4DHBZt2
   3,4-Dihydroxybenzoate [extracellular space] ⇌ 3,4-Dihydroxybenzoate [periplasm]
   Genes: WP_011409520.1

3. 3OXOADPt LPAREN ex RPAREN
   3-Oxoadipate [extracellular space] ⇌ 3-Oxoadipate [periplasm]

4. 4-Hydroxybenzoate transport (extracellular)
   4-Hydroxybenzoate [extracellular space] ⇌ 4-Hydroxybenzoate [periplasm]
   Genes: WP_011408116.1 or WP_012444400.1

5. Arsenate transporter (extracellular to periplasm)
   Arsenate [extracellular space] ⇌ Arsenate [periplasm]
   Genes: WP_011408116.1 or WP_012444400.1

6. Benzoate transport via diffusion (extracellular to periplasm)
   Benzoate [extracellular space] ⇌ Benzoate [periplasm]
   Genes: WP_011408116.1 or WP_012444400.1

7. Cromate transport via diffusion (extracellular to periplasm)
   Chromate [extracellular space] ⇌ Chromate [periplasm]
   Genes: WP_011408116.1 or WP_012444400.1

8. Fatty acid (dodecanoate) transport via facilitated irreversible diffusion (extracellular to periplasm)
   Dodecanoate (n-C12:0) [extracellular space] → Dodecanoate (n-C12:0) [periplasm]
   Genes: WP_011409820.1

9. Fe-enterobactin transport via ton system (extracellular)
   Fe-enterobactin [extracellular space] + H+ [periplasm] → H+ [cytosol] + Fe-enterobactin [periplasm]

10. Guanine transport via diffusion (extracellular to periplasm)
   Guanine [extracellular space] ⇌ Guanine [periplasm]
   Genes: WP_011408116.1 or WP_012444400.1

11. Hexadecanoate transport via facilitated irreversible diffusion (extracellular to periplasm)
   Hexadecanoate (n-C16:0) [extracellular space] → Hexadecanoate (n-C16:0) [periplasm]
   Genes: WP_011409820.1

12. Hexadecenoate transport via facilitated irreversible diffusion (extracellular to periplasm)
   Hexadecenoate (n-C16:1) [extracellular space] → Hexadecenoate (n-C16:1) [periplasm]
   Genes: WP_011409820.1

13. 4-hydroxyphenylacetate transport via diffusion (extracellular to periplasm)
   4-Hydroxyphenylacetate [extracellular space] ⇌ 4-Hydroxyphenylacetate [periplasm]
   Genes: WP_011260318.1

14. Isobutyrate transport via diffusion (extracellular to periplasm)
   Isobutyrate [extracellular space] ⇌ Isobutyrate [periplasm]
   Genes: WP_011408116.1 or WP_012444400.1

15. KDO(2)-lipid IV A transport via vector (periplasm to extracellular)
   KDO(2)-lipid IV(A) [periplasm] → KDO(2)-lipid IV(A) [extracellular space]

16. Myo-inositol phosphate transport via diffusion (extracellular to periplasm)
   Myo-Inositol hexakisphosphate [extracellular space] → Myo-Inositol hexakisphosphate [periplasm]

17. Octadecanoate transport via facilitated irreversible diffusion (extracellular to periplasm)
   Octadecanoate (n-C18:0) [extracellular space] → Octadecanoate (n-C18:0) [periplasm]
   Genes: WP_011409820.1

18. Octadecenoate (n-C18:1) transport via facilitated irreversible diffusion (extracellular to periplasm)
   Octadecenoate (n-C18:1) [extracellular space] → Octadecenoate (n-C18:1) [periplasm]
   Genes: WP_011409820.1

19. Oxalate:Formate antiporter (extracellular to periplasm)
   Oxalate [extracellular space] ⇌ Oxalate [periplasm]
   Genes: WP_011408116.1 or WP_012444400.1

20. Salmochelin S4 Fe III transport via ton system extracellular
   H+ [periplasm] + Salmochelin-S4-Fe-III [extracellular space] → H+ [cytosol] + Salmochelin-S4-Fe-III [periplasm]
   Genes: (WP_010364790.1 and WP_011257324.1 and WP_011408081.1 and WP_012445351.1) or (WP_010364790.1 and WP_011257324.1 and WP_012445351.1 and WP_033013219.1)

21. Toluene  outer membrane porin transport
   Toluene [extracellular space] ⇌ Toluene [periplasm]
   Genes: WP_011408116.1 or WP_012444400.1

22. Tetradecanoate transport via facilitated irreversible diffusion (extracellular to periplasm)
   Tetradecanoate (n-C14:0) [extracellular space] → Tetradecanoate (n-C14:0) [periplasm]
   Genes: WP_011409820.1

23. Tetradecenoate transport via facilitated irreversible diffusion (extracellular to periplasm)
   Tetradecenoate (n-C14:1) [extracellular space] → Tetradecenoate (n-C14:1) [periplasm]
   Genes: WP_011409820.1

24. Vanillin transport via diffusion  extracellular to periplasm
   Vanillin [extracellular space] ⇌ Vanillin [periplasm]

25. Vanillate transport via diffusion  extracellular to periplasm
   Vanillate [extracellular space] ⇌ Vanillate [periplasm]

26. Novobiocin transport via diffusion (extracellular to periplasm)
   Novobiocin [extracellular space] ⇌ Novobiocin [periplasm]
   Genes: none (spontaneous)

27. Novobiocin transport via TolC system
   H+ [periplasm] + Novobiocin [periplasm] → H+ [cytosol] + Novobiocin [extracellular space]
   Genes: WP_011257798.1 and WP_012444648.1 and WP_041182629.1

28. Rifampin transport via diffusion (extracellular to periplasm)
   Rifampin [extracellular space] ⇌ Rifampin [periplasm]
   Genes: none (spontaneous)

29. Rifampin transport via TolC system
   H+ [periplasm] + Rifampin [periplasm] → H+ [cytosol] + Rifampin [extracellular space]
   Genes: WP_011257798.1 and WP_012444648.1 and WP_041182629.1

Genes: WP_011409520.1, WP_011408116.1, WP_012444400.1, WP_011409820.1, WP_011260318.1, WP_011257798.1, WP_012444648.1, WP_041182629.1, WP_010364790.1, WP_011257324.1, WP_011408081.1, WP_012445351.1, WP_033013219.1

Subsystem: Transport, Outer Membrane